Gut microbiome atlas model msp_1228: Phenylalanine metabolism
Organism: unclassified Clostridiales 1 (metagenomic species pangenome msp_1228)
7 reactions.
The model file names no subsystems; reactions are grouped by the subsystem or pathway that their identifiers have in BiGG, VMH, KEGG or MetaCyc, so a group may be only a fragment of its pathway.

reaction | equation | compartment | EC | gene rule | PMID
acetaldehyde:NAD+ oxidoreductase (CoA-acetylating) | NAD + CoA + Acetaldehyde → NADH + Acetyl-CoA + H+ | cytosol | 1.2.1.10 | - | -
L-Phenylalanine:2-oxoglutarate aminotransferase | 2-Oxoglutarate + L-Phenylalanine ⇌ L-Glutamate + Phenylpyruvate | cytosol | 2.6.1.1, 2.6.1.1, 2.6.1.9, 2.6.1.5, 2.6.1.57, 2.6.1.58, 2.6.1.9 | - | -
Phenylpyruvate:oxygen oxidoreductase (hydroxylating,decarboxylating) | O2 + Phenylpyruvate → CO2 + 2-Hydroxyphenylacetate | cytosol | 1.13.11.27 | - | -
Succinyl-CoA:acetyl-CoA C-acyltransferase | CoA + 3-Oxoadipyl-CoA → Acetyl-CoA + Succinyl-CoA | cytosol | 2.3.1.16, 2.3.1.174 | - | -
Phenylpropanoate:NAD+ delta2-oxidoreductase | NADH + H+ + (E)-Cinnamate → NAD + Phenylpropanoate | cytosol | 1.3.1.31 | - | -
2-hydroxy-6-ketonona-2,4-dienedioic acid hydrolase | H2O + 2-Hydroxy-6-oxonona-2,4-diene-1,9-dioate → Succinate + H+ + Oxopent-4-enoate | cytosol | 3.7.1.- | - | -
2-hydroxy-6-ketononotrienedioate hydrolase | H2O + 2-Hydroxy-6-ketononatrienedioate → H+ + Fumarate + Oxopent-4-enoate | cytosol | 3.7.1.- | - | -